Hydrogen sulfide biosynthesis in Streptomyces benahoarensis

Class: Sulfur metabolism. Proteins placed by automatic annotation (unreviewed entries).

Sub-pathway: sulfite from sulfate
Step 2 of 3: adenylyl-sulfate kinase (EC 2.7.1.25). Genes: cysC (FNZ23_05005, A0A553ZPI2), cysC (FNZ23_03165, A0A553ZQK4)
  adenosine 5'-phosphosulfate + ATP = 3'-phosphoadenylyl sulfate + ADP + H(+) [RHEA:24152]
